# External stimuli response > pathogen > defense mechanisms > systemic acquired resistance (SAR) > pipecolic acid metabolism > pipecolate oxidase (SOX)

Organism: Brassica rapa
Source: MapMan bin assignment (PLAZA 5.0)

Genes assigned to this bin (1):
- BraA04t17495Z

Identifier: 26.9.3.1.5.4
Parent bin: External stimuli response > pathogen > defense mechanisms > systemic acquired resistance (SAR) > pipecolic acid metabolism
